Glycerophospholipid metabolism in Lactobacillus manihotivorans DSM 13343 JCM 12514
Subsystem of EMBL GEMs Lactobacillus manihotivorans DSM 13343 JCM 12514, a genome-scale metabolic model of Lactobacillus manihotivorans DSM 13343 JCM 12514. It holds 90 reactions and 9 genes.
The model file names no subsystems; reactions are grouped by the subsystem or pathway that their identifiers have in BiGG, VMH, KEGG or MetaCyc, so a group may be only a fragment of its pathway.

- Dodecanoyl-ACP (n-C12:0ACP) + H+ + Phosphate -> Acyl carrier protein + Dodecanoly-phosphate (n-C12:0) in the cytosol. Acyl-(acyl carrier protein):phosphate acyltransferase (C12:0), encoded by WP_054713747.1.
- Dodecanoly-phosphate (n-C12:0) + Glycerol 3-phosphate -> 1-dodecanoyl-sn-glycerol 3-phosphate + H+ + Phosphate in the cytosol. Acyl-phosphate:glycerol-3-phosphate acyltransferase (C12:0), encoded by WP_054718019.1.
- 1-dodecanoyl-sn-glycerol 3-phosphate + Dodecanoyl-ACP (n-C12:0ACP) -> Acyl carrier protein + 1,2-didodecanoyl-sn-glycerol 3-phosphate in the cytosol. 1-tetradecanoyl-sn-glycerol 3-phosphate O-acyltransferase (n-C12:0) (EC 2.3.1.51), no gene assigned.
- CTP + H+ + 1,2-didodecanoyl-sn-glycerol 3-phosphate -> CDP-1,2-didodecanoylglycerol + Diphosphate in the cytosol. CDP-diacylglycerol synthetase (n-C12:0) (EC 2.7.7.41), encoded by WP_054715280.1.
- CDP-1,2-didodecanoylglycerol + Glycerol 3-phosphate -> CMP + H+ + Phosphatidylglycerophosphate (didodecanoyl, n-C12:0) in the cytosol. Phosphatidylglycerol synthase (n-C12:0) (EC 2.7.8.5), no gene assigned.
- CDP-1,2-didodecanoylglycerol + L-Serine -> CMP + H+ + Phosphatidylserine (didodecanoyl, n-C12:0) in the cytosol. Phosphatidylserine syntase (n-C12:0) (EC 2.7.8.8), no gene assigned.
- H+ + Phosphatidylserine (didodecanoyl, n-C12:0) -> CO2 + Phosphatidylethanolamine (didodecanoyl, n-C12:0) in the cytosol. Phosphatidylserine decarboxylase (n-C12:0) (EC 4.1.1.65), no gene assigned.
- H+ + Myristoyl-ACP (n-C14:0ACP) + Phosphate -> Acyl carrier protein + Tetradecanoyl-phosphate (n-C14:0) in the cytosol. Acyl-(acyl carrier protein):phosphate acyltransferase (C14:0), encoded by WP_054713747.1.
- Glycerol 3-phosphate + Tetradecanoyl-phosphate (n-C14:0) -> 1-tetradecanoyl-sn-glycerol 3-phosphate + H+ + Phosphate in the cytosol. Acyl-phosphate:glycerol-3-phosphate acyltransferase (C14:0), encoded by WP_054718019.1.
- 1-tetradecanoyl-sn-glycerol 3-phosphate + Myristoyl-ACP (n-C14:0ACP) -> Acyl carrier protein + 1,2-ditetradecanoyl-sn-glycerol 3-phosphate in the cytosol. 1-tetradecanoyl-sn-glycerol 3-phosphate O-acyltransferase (n-C14:0) (EC 2.3.1.51), no gene assigned.
- CTP + H+ + 1,2-ditetradecanoyl-sn-glycerol 3-phosphate -> CDP-1,2-ditetradecanoylglycerol + Diphosphate in the cytosol. CDP-diacylglycerol synthetase (n-C14:0) (EC 2.7.7.41), encoded by WP_054715280.1.
- CDP-1,2-ditetradecanoylglycerol + Glycerol 3-phosphate -> CMP + H+ + Phosphatidylglycerophosphate (ditetradecanoyl, n-C14:0) in the cytosol. Phosphatidylglycerol synthase (n-C14:0), no gene assigned.
- H+ + Phosphate + Cis-tetradec-7-enoyl-[acyl-carrier protein] (n-C14:1) -> Acyl carrier protein + Tetradecanoyl-phosphate (n-C14:1) in the cytosol. Acyl-(acyl carrier protein):phosphate acyltransferase (C14:1), encoded by WP_054713747.1.
- H2O + Tetradecanoyl-phosphate (n-C14:1) -> 2 H+ + Phosphate + Tetradecenoate (n-C14:1) in the cytosol. Acylphosphatase (C14:1), no gene assigned.
- 2-Acyl-sn-glycero-3-phosphoethanolamine (n-C14:1) + ATP + Tetradecenoate (n-C14:1) -> AMP + Phosphatidylethanolamine (ditetradec-7-enoyl, n-C14:1) + Diphosphate in the cytosol. 2-acyl-glycerophospho-ethanolamine acyltransferase (n-C14:1), no gene assigned.
- H+ + Palmitoyl-ACP (n-C16:0ACP) + Phosphate -> Acyl carrier protein + Hexadecanoyl-phosphate (n-C16:0) in the cytosol. Acyl-(acyl carrier protein):phosphate acyltransferase (C16:0), encoded by WP_054713747.1.
- Glycerol 3-phosphate + Hexadecanoyl-phosphate (n-C16:0) -> 1-hexadecanoyl-sn-glycerol 3-phosphate + H+ + Phosphate in the cytosol. Acyl-phosphate:glycerol-3-phosphate acyltransferase (C16:0), encoded by WP_054718019.1.
- 1-hexadecanoyl-sn-glycerol 3-phosphate + Palmitoyl-ACP (n-C16:0ACP) -> Acyl carrier protein + 1,2-dihexadecanoyl-sn-glycerol 3-phosphate in the cytosol. 1-hexadecanoyl-sn-glycerol 3-phosphate O-acyltransferase (n-C16:0) (EC 2.3.1.51), no gene assigned.
- CTP + H+ + 1,2-dihexadecanoyl-sn-glycerol 3-phosphate -> CDP-1,2-dihexadecanoylglycerol + Diphosphate in the cytosol. CDP-diacylglycerol synthetase (n-C16:0) (EC 2.7.7.41), encoded by WP_054715280.1.
- CDP-1,2-dihexadecanoylglycerol + Glycerol 3-phosphate -> CMP + H+ + Phosphatidylglycerophosphate (dihexadecanoyl, n-C16:0) in the cytosol. Phosphatidylglycerol synthase (n-C16:0) (EC 2.7.8.5), no gene assigned.
- H+ + Cis-hexadec-9-enoyl-[acyl-carrier protein] (n-C16:1) + Phosphate -> Acyl carrier protein + Hexadecanoyl-phosphate (n-C16:1) in the cytosol. Acyl-(acyl carrier protein):phosphate acyltransferase (C16:1), encoded by WP_054713747.1.
- Glycerol 3-phosphate + Hexadecanoyl-phosphate (n-C16:1) -> 1-hexadec-9-enoyl-sn-glycerol 3-phosphate + H+ + Phosphate in the cytosol. Acyl-phosphate:glycerol-3-phosphate acyltransferase (C16:1), encoded by WP_054718019.1.
- 1-hexadec-9-enoyl-sn-glycerol 3-phosphate + Cis-hexadec-9-enoyl-[acyl-carrier protein] (n-C16:1) -> Acyl carrier protein + 1,2-dihexadec-9-enoyl-sn-glycerol 3-phosphate in the cytosol. 1-hexadec-7-enoyl-sn-glycerol 3-phosphate O-acyltransferase (n-C16:1) (EC 2.3.1.51), no gene assigned.
- CTP + H+ + 1,2-dihexadec-9-enoyl-sn-glycerol 3-phosphate -> CDP-1,2-dihexadec-9-enoylglycerol + Diphosphate in the cytosol. CDP-diacylglycerol synthetase (n-C16:1) (EC 2.7.7.41), encoded by WP_054715280.1.
- CDP-1,2-dihexadec-9-enoylglycerol + Glycerol 3-phosphate -> CMP + H+ + Phosphatidylglycerophosphate (dihexadec-9-enoyl, n-C16:1) in the cytosol. Phosphatidylglycerol synthase (n-C16:1) (EC 2.7.8.5), no gene assigned.
- H+ + Octadecanoyl-ACP (n-C18:0ACP) + Phosphate -> Acyl carrier protein + Octadecanoyl-phosphate (n-C18:0) in the cytosol. Acyl-(acyl carrier protein):phosphate acyltransferase (C18:0), encoded by WP_054713747.1.
- Glycerol 3-phosphate + Octadecanoyl-phosphate (n-C18:0) -> 1-octadecanoyl-sn-glycerol 3-phosphate + H+ + Phosphate in the cytosol. Acyl-phosphate:glycerol-3-phosphate acyltransferase (C18:0), encoded by WP_054718019.1.
- 1-octadecanoyl-sn-glycerol 3-phosphate + Octadecanoyl-ACP (n-C18:0ACP) -> Acyl carrier protein + 1,2-dioctadecanoyl-sn-glycerol 3-phosphate in the cytosol. 1-octadecanoyl-sn-glycerol 3-phosphate O-acyltransferase (n-C18:0) (EC 2.3.1.51), no gene assigned.
- CTP + H+ + 1,2-dioctadecanoyl-sn-glycerol 3-phosphate -> CDP-1,2-dioctadecanoylglycerol + Diphosphate in the cytosol. CDP-diacylglycerol synthetase (n-C18:0) (EC 2.7.7.41), encoded by WP_054715280.1.
- CDP-1,2-dioctadecanoylglycerol + Glycerol 3-phosphate -> CMP + H+ + Phosphatidylglycerophosphate (dioctadecanoyl, n-C18:0) in the cytosol. Phosphatidylglycerol synthase (n-C18:0) (EC 2.7.8.5), no gene assigned.
- CDP-1,2-dioctadecanoylglycerol + L-Serine -> CMP + H+ + Phosphatidylserine (dioctadecanoyl, n-C18:0) in the cytosol. Phosphatidylserine syntase (n-C18:0) (EC 2.7.8.8), no gene assigned.
- H+ + Phosphatidylserine (dioctadecanoyl, n-C18:0) -> CO2 + Phosphatidylethanolamine (dioctadecanoyl, n-C18:0) in the cytosol. Phosphatidylserine decarboxylase (n-C18:0) (EC 4.1.1.65), no gene assigned.
- H+ + Cis-octadec-11-enoyl-[acyl-carrier protein] (n-C18:1) + Phosphate -> Acyl carrier protein + Octadecanoyl-phosphate (n-C18:1) in the cytosol. Acyl-(acyl carrier protein):phosphate acyltransferase (C18:1), encoded by WP_054713747.1.
- Glycerol 3-phosphate + Octadecanoyl-phosphate (n-C18:1) -> 1-octadec-11-enoyl-sn-glycerol 3-phosphate + H+ + Phosphate in the cytosol. Acyl-phosphate:glycerol-3-phosphate acyltransferase (C18:1), encoded by WP_054718019.1.
- 1-octadec-11-enoyl-sn-glycerol 3-phosphate + Cis-octadec-11-enoyl-[acyl-carrier protein] (n-C18:1) -> Acyl carrier protein + 1,2-dioctadec-11-enoyl-sn-glycerol 3-phosphate in the cytosol. 1-octadec-7-enoyl-sn-glycerol 3-phosphate O-acyltransferase (n-C18:1) (EC 2.3.1.51), no gene assigned.
- CTP + H+ + 1,2-dioctadec-11-enoyl-sn-glycerol 3-phosphate -> CDP-1,2-dioctadec-11-enoylglycerol + Diphosphate in the cytosol. CDP-diacylglycerol synthetase (n-C18:1) (EC 2.7.7.41), encoded by WP_054715280.1.
- CDP-1,2-dioctadec-11-enoylglycerol + Glycerol 3-phosphate -> CMP + H+ + Phosphatidylglycerophosphate (dioctadec-11-enoyl, n-C18:1) in the cytosol. Phosphatidylglycerol synthase (n-C18:1) (EC 2.7.8.5), no gene assigned.
- CDP-1,2-dioctadec-11-enoylglycerol + L-Serine -> CMP + H+ + Phosphatidylserine (dioctadec-11-enoyl, n-C18:1) in the cytosol. Phosphatidylserine syntase (n-C18:1) (EC 2.7.8.8), no gene assigned.
- H+ + Phosphatidylserine (dioctadec-11-enoyl, n-C18:1) -> CO2 + Phosphatidylethanolamine (dioctadec-11-enoyl, n-C18:1) in the cytosol. Phosphatidylserine decarboxylase (n-C18:1) (EC 4.1.1.65), no gene assigned.
- 1,2-Diacyl-sn-glycerol (didodecanoyl, n-C12:0) + ATP -> ADP + H+ + 1,2-didodecanoyl-sn-glycerol 3-phosphate in the cytosol. Diacylglycerol kinase (n-C12:0), encoded by WP_056965065.1 or WP_082611957.1.
- 1,2-Diacyl-sn-glycerol (ditetradecanoyl, n-C14:0) + ATP -> ADP + H+ + 1,2-ditetradecanoyl-sn-glycerol 3-phosphate in the cytosol. Diacylglycerol kinase (n-C14:0), encoded by WP_056965065.1 or WP_082611957.1.
- 1,2-Diacyl-sn-glycerol (ditetradec-7-enoyl, n-C14:1) + ATP -> ADP + H+ + 1,2-ditetradec-7-enoyl-sn-glycerol 3-phosphate in the cytosol. Diacylglycerol kinase (n-C14:1), encoded by WP_056965065.1 or WP_082611957.1.
- 1,2-Diacyl-sn-glycerol (dihexadecanoyl, n-C16:0) + ATP -> ADP + H+ + 1,2-dihexadecanoyl-sn-glycerol 3-phosphate in the cytosol. Diacylglycerol kinase (n-C16:0) (EC 2.7.1.107), encoded by WP_056965065.1 or WP_082611957.1.
- 1,2-Diacyl-sn-glycerol (dioctadecanoyl, n-C18:0) + ATP -> ADP + H+ + 1,2-dioctadecanoyl-sn-glycerol 3-phosphate in the cytosol. Diacylglycerol kinase (n-C18:0), encoded by WP_056965065.1 or WP_082611957.1.
- 1,2-Diacyl-sn-glycerol (dioctadec-11-enoyl, n-C18:1) + ATP -> ADP + H+ + 1,2-dioctadec-11-enoyl-sn-glycerol 3-phosphate in the cytosol. Diacylglycerol kinase (n-C18:1), encoded by WP_056965065.1 or WP_082611957.1.
- 2-Acyl-sn-glycero-3-phosphoethanolamine (n-C12:0) + H2O -> Dodecanoate (n-C12:0) + Sn-Glycero-3-phosphoethanolamine + H+ in the cytosol. Lysophospholipase L2 (2-acylglycerophosphoethanolamine, n-C12:0), no gene assigned.
- Sn-Glycero-3-phosphoethanolamine + H2O -> Ethanolamine + Glycerol 3-phosphate + H+ in the cytosol. Glycerophosphodiester phosphodiesterase (Glycerophosphoethanolamine) (EC 3.1.4.46), encoded by WP_056962794.1 or WP_082611911.1.
- Dodecanoyl-ACP (n-C12:0ACP) + Glycerol 3-phosphate -> 1-dodecanoyl-sn-glycerol 3-phosphate + Acyl carrier protein in the cytosol. Glycerol-3-phosphate acyltransferase (C12:0) (EC 2.3.1.15), encoded by WP_054713747.1.
- Glycerol 3-phosphate + Myristoyl-ACP (n-C14:0ACP) -> 1-tetradecanoyl-sn-glycerol 3-phosphate + Acyl carrier protein in the cytosol. Glycerol-3-phosphate acyltransferase (C14:0) (EC 2.3.1.15), encoded by WP_054713747.1.
- Glycerol 3-phosphate + Palmitoyl-ACP (n-C16:0ACP) -> 1-hexadecanoyl-sn-glycerol 3-phosphate + Acyl carrier protein in the cytosol. Glycerol-3-phosphate acyltransferase (C16:0) (EC 2.3.1.15), encoded by WP_054713747.1 or WP_054718019.1.
- Glycerol 3-phosphate + Cis-hexadec-9-enoyl-[acyl-carrier protein] (n-C16:1) -> 1-hexadec-9-enoyl-sn-glycerol 3-phosphate + Acyl carrier protein in the cytosol. Glycerol-3-phosphate acyltransferase (C16:1) (EC 2.3.1.15), encoded by WP_054713747.1 or WP_054718019.1.
- Glycerol 3-phosphate + Octadecanoyl-ACP (n-C18:0ACP) -> 1-octadecanoyl-sn-glycerol 3-phosphate + Acyl carrier protein in the cytosol. Glycerol-3-phosphate acyltransferase (C18:0) (EC 2.3.1.15), encoded by WP_054713747.1 or WP_054718019.1.
- Glycerol 3-phosphate + Cis-octadec-11-enoyl-[acyl-carrier protein] (n-C18:1) -> 1-octadec-11-enoyl-sn-glycerol 3-phosphate + Acyl carrier protein in the cytosol. Glycerol-3-phosphate acyltransferase (C18:1) (EC 2.3.1.15), encoded by WP_054713747.1 or WP_054718019.1.
- Glycerol 3-phosphate + NAD+ <-> Dihydroxyacetone phosphate + H+ + NADH in the cytosol. Glycerol-3-phosphate dehydrogenase (NAD) (EC 1.1.1.94), encoded by WP_056962819.1.
- Glycerol 3-phosphate + Menaquinone 7 -> Dihydroxyacetone phosphate + Menaquinol 7 in the cytosol. Glycerol 3 phosphate dehydrogenase  menaquinone 7, encoded by WP_056963365.1.
- 2-Acyl-sn-glycero-3-phosphoethanolamine (n-C18:0) + H2O -> Sn-Glycero-3-phosphoethanolamine + H+ + Octadecanoate (n-C18:0) in the cytosol. Lysophospholipase L2 (2-acylglycerophosphoethanolamine, n-C18:0) (EC 3.1.1.5), no gene assigned.
- 2-Acyl-sn-glycero-3-phosphoethanolamine (n-C18:1) + H2O -> Sn-Glycero-3-phosphoethanolamine + H+ + Octadecenoate (n-C18:1) in the cytosol. Lysophospholipase L2 (2-acylglycerophosphoethanolamine, n-C18:1), no gene assigned.
- 2-Acyl-sn-glycero-3-phosphoglycerol (n-C12:0) + H2O -> Dodecanoate (n-C12:0) + Glycerophosphoglycerol + H+ in the cytosol. Lysophospholipase L2 (2-acylglycerophosphoglycerol, n-C12:0), no gene assigned.
- Glycerophosphoglycerol + H2O -> Glycerol + Glycerol 3-phosphate + H+ in the cytosol. Glycerophosphodiester phosphodiesterase (Glycerophosphoglycerol) (EC 3.1.4.46), encoded by WP_056962794.1 or WP_082611911.1.
- 2-Acyl-sn-glycero-3-phosphoglycerol (n-C14:0) + H2O -> Glycerophosphoglycerol + H+ + Tetradecanoate (n-C14:0) in the cytosol. Lysophospholipase L2 (2-acylglycerophosphoglycerol, n-C14:0), no gene assigned.
- 2-Acyl-sn-glycero-3-phosphoethanolamine (n-C14:0) + ATP + Tetradecanoate (n-C14:0) -> AMP + Phosphatidylethanolamine (ditetradecanoyl, n-C14:0) + Diphosphate in the cytosol. 2-acyl-glycerophospho-ethanolamine acyltransferase (n-C14:0), no gene assigned.
- 2-Acyl-sn-glycero-3-phosphoglycerol (n-C16:0) + H2O -> Glycerophosphoglycerol + H+ + Hexadecanoate (n-C16:0) in the cytosol. Lysophospholipase L2 (2-acylglycerophosphoglycerol, n-C16:0), no gene assigned.
- 2-Acyl-sn-glycero-3-phosphoethanolamine (n-C16:0) + ATP + Hexadecanoate (n-C16:0) -> AMP + Phosphatidylethanolamine (dihexadecanoyl, n-C16:0) + Diphosphate in the cytosol. 2-acyl-glycerophospho-ethanolamine acyltransferase (n-C16:0) (EC 2.3.1.40), no gene assigned.
- 2-Acyl-sn-glycero-3-phosphoglycerol (n-C16:1) + H2O -> Glycerophosphoglycerol + H+ + Hexadecenoate (n-C16:1) in the cytosol. Lysophospholipase L2 (2-acylglycerophosphoglycerol, n-C16:1), no gene assigned.
- 2-Acyl-sn-glycero-3-phosphoglycerol (n-C18:0) + H2O -> Glycerophosphoglycerol + H+ + Octadecanoate (n-C18:0) in the cytosol. Lysophospholipase L2 (2-acylglycerophosphoglycerol, n-C18:0), no gene assigned.
- 2-Acyl-sn-glycero-3-phosphoglycerol (n-C18:1) + H2O -> Glycerophosphoglycerol + H+ + Octadecenoate (n-C18:1) in the cytosol. Lysophospholipase L2 (2-acylglycerophosphoglycerol, n-C18:1), no gene assigned.
- H2O + 1,2-didodecanoyl-sn-glycerol 3-phosphate -> 1,2-Diacyl-sn-glycerol (didodecanoyl, n-C12:0) + Phosphate in the periplasm. Phosphatidate phosphatase (periplasmic, n-C12:0), no gene assigned.
- H2O + 1,2-ditetradecanoyl-sn-glycerol 3-phosphate -> 1,2-Diacyl-sn-glycerol (ditetradecanoyl, n-C14:0) + Phosphate in the periplasm. Phosphatidate phosphatase (periplasmic, n-C14:0), no gene assigned.
- H2O + 1,2-ditetradec-7-enoyl-sn-glycerol 3-phosphate -> 1,2-Diacyl-sn-glycerol (ditetradec-7-enoyl, n-C14:1) + Phosphate in the periplasm. Phosphatidate phosphatase (periplasmic, n-C14:1), no gene assigned.
- H2O + 1,2-dihexadecanoyl-sn-glycerol 3-phosphate -> 1,2-Diacyl-sn-glycerol (dihexadecanoyl, n-C16:0) + Phosphate in the periplasm. Phosphatidate phosphatase (periplasmic, n-C16:0) (EC 3.1.3.4), no gene assigned.
- H2O + 1,2-dioctadecanoyl-sn-glycerol 3-phosphate -> 1,2-Diacyl-sn-glycerol (dioctadecanoyl, n-C18:0) + Phosphate in the periplasm. Phosphatidate phosphatase (periplasmic, n-C18:0), no gene assigned.
- H2O + 1,2-dioctadec-11-enoyl-sn-glycerol 3-phosphate -> 1,2-Diacyl-sn-glycerol (dioctadec-11-enoyl, n-C18:1) + Phosphate in the periplasm. Phosphatidate phosphatase (periplasmic, n-C18:1), no gene assigned.
- H2O + Phosphatidylglycerophosphate (didodecanoyl, n-C12:0) -> Phosphatidylglycerol (didodecanoyl, n-C12:0) + Phosphate in the periplasm. Phosphatidylglycerol phosphate phosphatase (periplasm, n-C14:0) (EC 3.1.3.27), no gene assigned.
- H2O + Phosphatidylglycerol (didodecanoyl, n-C12:0) -> 2-Acyl-sn-glycero-3-phosphoglycerol (n-C12:0) + Dodecanoate (n-C12:0) + H+ in the periplasm. Phospholipase A1 (phosphatidylglycerol, n-C12:0) (periplasm), no gene assigned.
- H2O + Phosphatidylglycerophosphate (ditetradecanoyl, n-C14:0) -> Phosphatidylglycerol (ditetradecanoyl, n-C14:0) + Phosphate in the periplasm. Phosphatidylglycerol phosphate phosphatase (periplasm, n-C14:0), no gene assigned.
- H2O + Phosphatidylglycerol (ditetradecanoyl, n-C14:0) -> 2-Acyl-sn-glycero-3-phosphoglycerol (n-C14:0) + H+ + Tetradecanoate (n-C14:0) in the periplasm. Phospholipase A1 (phosphatidylglycerol, n-C14:0) (periplasm), no gene assigned.
- H2O + Phosphatidylglycerophosphate (dihexadecanoyl, n-C16:0) -> Phosphatidylglycerol (dihexadecanoyl, n-C16:0) + Phosphate in the periplasm. Phosphatidylglycerol phosphate phosphatase (periplasm, n-C16:0) (EC 3.1.3.27), no gene assigned.
- H2O + Phosphatidylglycerol (dihexadecanoyl, n-C16:0) -> 2-Acyl-sn-glycero-3-phosphoglycerol (n-C16:0) + H+ + Hexadecanoate (n-C16:0) in the periplasm. Phospholipase A1 (phosphatidylglycerol, n-C16:0) (periplasm), no gene assigned.
- H2O + Phosphatidylglycerophosphate (dihexadec-9-enoyl, n-C16:1) -> Phosphatidylglycerol (dihexadec-9-enoyl, n-C16:1) + Phosphate in the periplasm. Phosphatidylglycerol phosphate phosphatase (periplasm, n-C16:1) (EC 3.1.3.27), no gene assigned.
- H2O + Phosphatidylglycerol (dihexadec-9-enoyl, n-C16:1) -> 2-Acyl-sn-glycero-3-phosphoglycerol (n-C16:1) + H+ + Hexadecenoate (n-C16:1) in the periplasm. Phospholipase A1 (phosphatidylglycerol, n-C16:1) (periplasm), no gene assigned.
- H2O + Phosphatidylglycerophosphate (dioctadecanoyl, n-C18:0) -> Phosphatidylglycerol (dioctadecanoyl, n-C18:0) + Phosphate in the periplasm. Phosphatidylglycerol phosphate phosphatase (periplasm, n-C18:0) (EC 3.1.3.27), no gene assigned.
- H2O + Phosphatidylglycerol (dioctadecanoyl, n-C18:0) -> 2-Acyl-sn-glycero-3-phosphoglycerol (n-C18:0) + H+ + Octadecanoate (n-C18:0) in the periplasm. Phospholipase A1 (phosphatidylglycerol, n-C18:0) (periplasm), no gene assigned.
- H2O + Phosphatidylglycerophosphate (dioctadec-11-enoyl, n-C18:1) -> Phosphatidylglycerol (dioctadec-11-enoyl, n-C18:1) + Phosphate in the periplasm. Phosphatidylglycerol phosphate phosphatase (periplasm, n-C18:1) (EC 3.1.3.27), no gene assigned.
- H2O + Phosphatidylglycerol (dioctadec-11-enoyl, n-C18:1) -> 2-Acyl-sn-glycero-3-phosphoglycerol (n-C18:1) + H+ + Octadecenoate (n-C18:1) in the periplasm. Phospholipase A1 (phosphatidylglycerol, n-C18:1) (periplasm), no gene assigned.
- H2O + Phosphatidylethanolamine (didodecanoyl, n-C12:0) -> 2-Acyl-sn-glycero-3-phosphoethanolamine (n-C12:0) + Dodecanoate (n-C12:0) + H+ in the periplasm. Phospholipase A1 (phosphatidylethanolamine, n-C12:0) (periplasm), no gene assigned.
- H2O + Phosphatidylethanolamine (ditetradecanoyl, n-C14:0) -> 2-Acyl-sn-glycero-3-phosphoethanolamine (n-C14:0) + H+ + Tetradecanoate (n-C14:0) in the periplasm. Phospholipase A1 (phosphatidylethanolamine, n-C14:0) (periplasm), no gene assigned.
- H2O + Phosphatidylethanolamine (ditetradec-7-enoyl, n-C14:1) -> 2-Acyl-sn-glycero-3-phosphoethanolamine (n-C14:1) + H+ + Tetradecenoate (n-C14:1) in the periplasm. Phospholipase A1 (phosphatidylethanolamine, n-C14:1) (periplasm), no gene assigned.
- H2O + Phosphatidylethanolamine (dihexadecanoyl, n-C16:0) -> 2-Acyl-sn-glycero-3-phosphoethanolamine (n-C16:0) + H+ + Hexadecanoate (n-C16:0) in the periplasm. Phospholipase A1 (phosphatidylethanolamine, n-C16:0) (periplasm) (EC 3.1.1.32), no gene assigned.
- H2O + Phosphatidylethanolamine (dioctadecanoyl, n-C18:0) -> 2-Acyl-sn-glycero-3-phosphoethanolamine (n-C18:0) + H+ + Octadecanoate (n-C18:0) in the periplasm. Phospholipase A1 (phosphatidylethanolamine, n-C18:0) (periplasm) (EC 3.1.1.32), no gene assigned.
- H2O + Phosphatidylethanolamine (dioctadec-11-enoyl, n-C18:1) -> 2-Acyl-sn-glycero-3-phosphoethanolamine (n-C18:1) + H+ + Octadecenoate (n-C18:1) in the periplasm. Phospholipase A1 (phosphatidylethanolamine, n-C18:1) (periplasm), no gene assigned.